Organism: Aliidiomarina sanyensis. Proteins placed by automatic annotation (unreviewed entries).

Member: lipid IVA 3-deoxy-D-manno-octulosonic acid transferase (EC 2.4.99.12). Genes: CWE11_00995 (A0A432WRJ6)
  lipid IVA (E. coli) + CMP-3-deoxy-beta-D-manno-octulosonate = alpha-Kdo-(2->6)-lipid IVA (E. coli) + CMP + H(+) [RHEA:28066]
Member: 3-deoxy-D-manno-octulosonic acid kinase (EC 2.7.1.166). Genes: kdkA (CWE11_05110, A0A432WNM7)
  an alpha-Kdo-(2->6)-lipid IVA + ATP = a 4-O-phospho-alpha-Kdo-(2->6)-lipid IVA + ADP + H(+) [RHEA:74271]

Pathway: LPS core biosynthesis (bacterial outer membrane biogenesis) in Aliidiomarina sanyensis.
